Glyoxylate Metabolism in Malonomonas rubra DSM 5091
Subsystem of EMBL GEMs Malonomonas rubra DSM 5091, a genome-scale metabolic model of Malonomonas rubra DSM 5091. It holds 3 reactions and 2 genes.
The model file names no subsystems; reactions are grouped by the subsystem or pathway that their identifiers have in BiGG, VMH, KEGG or MetaCyc, so a group may be only a fragment of its pathway.

1. Glyoxalate carboligase, EC 4.1.1.47
   2 Glyoxylate + H+ -> 2-Hydroxy-3-oxopropanoate + CO2  (cytosol)

2. Glycerate kinase, EC 2.7.1.31
   ATP + (R)-Glycerate -> 3-Phospho-D-glycerate + ADP + H+  (cytosol)
   Genes: WP_084091998.1

3. Glycolate dehydrogenase (NAD), EC 1.1.1.79
   Glyoxylate + H+ + NADH -> Glycolate + NAD+  (cytosol)
   Genes: WP_072905751.1

Genes: WP_084091998.1, WP_072905751.1